Pathway: D-Amino acid metabolism - Crocosphaera subtropica
KEGG pathway cyt00470
Organism: Crocosphaera subtropica (Prokaryotes > Bacteria > Cyanobacteriota > Crocosphaera)
Derived from the reference map by orthology, which does not show that the pathway is active here.
Class: Metabolism > Metabolism of other amino acids

## Reactions
L-Alanine <=> D-Alanine (R00401, EC 5.1.1.1). Catalysed by alanine racemase: alr (cce_3719).
D-Alanine => D-Alanyl-D-alanine. ATP + 2 D-Alanine <=> ADP + Orthophosphate + D-Alanyl-D-alanine (R01150, EC 6.3.2.4). Catalysed by D-alanine-D-alanine ligase: cce_3118, ddlA (cce_4735).
D-Glutamine => D-Glutamate. D-Glutamine + H2O <=> D-Glutamate + Ammonia (R01579, EC 3.5.1.2). Catalysed by glutaminase: cce_2244, cce_2765, cce_2877; phosphoribosylformylglycinamidine synthase subunit PurQ / glutaminase: purQ (cce_2883).
D-Glutamate => UDP-N-acetylmuramoyl-L-alanyl-D-glutamate. ATP + UDP-N-acetylmuramoyl-L-alanine + D-Glutamate <=> ADP + Orthophosphate + UDP-N-acetylmuramoyl-L-alanyl-D-glutamate (R02783, EC 6.3.2.9). Catalysed by UDP-N-acetylmuramoylalanine--D-glutamate ligase: murD (cce_0240).
D-Glutamate => N-Acetyl-D-glutamate. D-Glutamate + Acetyl-CoA <=> N-Acetyl-D-glutamate + CoA (R13096, EC 2.3.1.-). Catalysed by D-glutamate N-acetyltransferase: cce_1278.
N-Acetyl-D-glutamate <=> N-Acetyl-L-glutamate (R13097, EC 5.1.1.25). Catalysed by L-Ala-D/L-Glu epimerase / N-acetyl-D-glutamate racemase: cce_4265.
L-Glutamate <=> D-Glutamate (R00260, EC 5.1.1.3). Catalysed by glutamate racemase: murI (cce_2466).
LL-2,6-Diaminoheptanedioate <=> meso-2,6-Diaminoheptanedioate (R02735, EC 5.1.1.7). Catalysed by diaminopimelate epimerase: dapF (cce_4146).
meso-2,6-Diaminoheptanedioate => L-Lysine. meso-2,6-Diaminoheptanedioate <=> L-Lysine + CO2 (R00451, EC 4.1.1.20). Catalysed by diaminopimelate decarboxylase: lysA (cce_1351).
